One subsystem of EMBL GEMs Thioclava nitratireducens 25B10 4, a genome-scale metabolic model of Thioclava nitratireducens 25B10 4: 6 reactions and 4 genes.
The model file names no subsystems; reactions are grouped by the subsystem or pathway that their identifiers have in BiGG, VMH, KEGG or MetaCyc, so a group may be only a fragment of its pathway.

1. Nicotinate-mononucleotide adenylyltransferase, EC 6.3.5.1
   ATP + Deamino-NAD+ + L-Glutamine + H2O → AMP + L-Glutamate + H+ + NAD+ + Diphosphate  (cytosol)
   Genes: WP_075774205.1

2. Nicotinamide ribonucleotide phosphohydrolase, EC 3.1.3.5
   H2O + NMN → Phosphate + N Ribosylnicotinamide C11H15N2O5  (cytosol)
   Genes: WP_075774979.1 or WP_075775681.1

3. Purine nucleoside phosphorylase, EC 2.4.2.1
   Phosphate + N Ribosylnicotinamide C11H15N2O5 ⇌ H+ + Nicotinamide + Alpha-D-Ribose 1-phosphate  (cytosol)
   Genes: WP_075773785.1

4. Nucleotide phosphatase, EC 2.4.2.1
   H+ + Nicotinate + Alpha-D-Ribose 1-phosphate → Phosphate + Nicotinate D-ribonucleoside  (cytosol)
   Genes: WP_075773785.1

5. Nicotinate D-ribonucleotide synthase (ATP), EC 2.7.1.173
   ATP + Nicotinate D-ribonucleoside → ADP + H+ + Nicotinate D-ribonucleotide  (cytosol)
   Genes: WP_075775681.1

6. 5'-nucleotidase, EC 3.1.3.5
   H2O + Nicotinate D-ribonucleotide → Phosphate + Nicotinate D-ribonucleoside  (cytosol)
   Genes: WP_075774979.1

Genes: WP_075774205.1, WP_075775681.1, WP_075774979.1, WP_075773785.1

Subsystem: NAD Metabolism